# Two-component system - Rothia terrae
KEGG pathway rter02020
Organism: Rothia terrae (Prokaryotes > Bacteria > Actinomycetota > Rothia)
Derived from the reference map by orthology, which does not show that the pathway is active here.
Class: Environmental Information Processing > Signal transduction

[Interactions and regulation (reference wiring, genes placed by orthology)]
IDM49_01935 [narL] induces expression of IDM49_03145 [narG], narH, narJ and narI.
Orthophosphate is linked to IDM49_09770 [senX3] (relation type not given).
IDM49_09770 [senX3] activates IDM49_09765 [regX3] by phosphorylation.
IDM49_09765 [regX3] induces expression of pstS and IDM49_09770 [senX3].
IDM49_03695 [desK] activates IDM49_03690 [desR] by phosphorylation.
IDM49_04270 [mtrB] activates IDM49_04265 [mtrA] by phosphorylation.
IDM49_04265 [mtrA] induces expression of dnaA.

[Genes]
IDM49_09770: ATP-binding protein [K07768; EC 2.7.13.3]
IDM49_09765: response regulator transcription factor [K07776]
pstS (IDM49_01610): phosphate ABC transporter substrate-binding protein PstS [K02040]
IDM49_06645: heme A synthase [K02259; EC 1.17.99.9]
IDM49_08725: glycoside hydrolase family 68 protein [K00692; EC 2.4.1.10]
IDM49_04235: trypsin-like peptidase domain-containing protein [K08372; EC 3.4.21.-]
IDM49_04270: HAMP domain-containing histidine kinase [K07654; EC 2.7.13.3]
IDM49_04265: response regulator transcription factor [K07670]
dnaA (IDM49_00110): chromosomal replication initiator protein DnaA [K02313]
IDM49_01410: metal ABC transporter substrate-binding protein [K11601]
IDM49_01415: metal ABC transporter ATP-binding protein [K11603; EC 7.2.2.5]
IDM49_01420: metal ABC transporter permease [K11602]
IDM49_01800: CoA ester lyase [K01644; EC 4.1.3.34]
IDM49_01935: response regulator transcription factor [K07684]
IDM49_03145: nitrate reductase subunit alpha [K00370; EC 1.7.5.1, 1.7.99.-]
narH (IDM49_03150): nitrate reductase subunit beta [K00371; EC 1.7.5.1, 1.7.99.-]
narI (IDM49_03160): respiratory nitrate reductase subunit gamma [K00374; EC 1.7.5.1, 1.7.99.-]
narJ (IDM49_03155): nitrate reductase molybdenum cofactor assembly chaperone [K00373]
uhpT (IDM49_02065): hexose-6-phosphate:phosphate antiporter [K07784]
IDM49_03695: two-component sensor histidine kinase [K07778; EC 2.7.13.3]
IDM49_03690: response regulator transcription factor [K07693]
tadA (IDM49_02500): Flp pilus assembly complex ATPase component TadA [K02283; EC 7.4.2.8]
tadA (IDM49_04365): Flp pilus assembly complex ATPase component TadA [K02283; EC 7.4.2.8]
IDM49_02505: hypothetical protein [K12510]
IDM49_04410: type II secretion system F family protein [K12510]
IDM49_04415: type II secretion system F family protein [K12511]
IDM49_05075: P-II family nitrogen regulator [K04751]
glnA (IDM49_07415): type I glutamate--ammonia ligase [K01915; EC 6.3.1.2]
glnA (IDM49_07430): type I glutamate--ammonia ligase [K01915; EC 6.3.1.2]
IDM49_07865: cation:dicarboxylase symporter family transporter [K11103]
IDM49_02465: Crp/Fnr family transcriptional regulator [K10914]
IDM49_03745: glutaminase [K01425; EC 3.5.1.2]
IDM49_07335: cytochrome ubiquinol oxidase subunit I [K00425; EC 7.1.1.7]
cydB (IDM49_07330): cytochrome d ubiquinol oxidase subunit II [K00426; EC 7.1.1.7]
IDM49_09460: low molecular weight phosphotyrosine protein phosphatase [K25307; EC 3.1.3.48]
